A KEGG organism pathway
Organism: Yersinia hibernica CFS1934 (Prokaryotes > Bacteria > Enterobacteria > Yersinia)
Genes are placed on KEGG's reference pathway by orthology. The organism may not use every step.

## Reaction sequence 1 (genes listed for only part of it)
1. Pyruvate => (R)-2-Methylmalate. Reaction R07399. No gene is listed for this step.
2. (R)-2-Methylmalate <=> 2-Methylmaleate. (R)-2-Methylmalate <=> 2-Methylmaleate + H2O (R03896, EC 4.2.1.35). Catalysed by 3-isopropylmalate/(R)-2-methylmalate dehydratase large subunit: leuC (D5F51_03850); 3-isopropylmalate/(R)-2-methylmalate dehydratase small subunit: leuD (D5F51_03845).
3. 2-Methylmaleate <=> D-erythro-3-Methylmalate. 2-Methylmaleate + H2O <=> D-erythro-3-Methylmalate (R03898, EC 4.2.1.35). Catalysed by 3-isopropylmalate/(R)-2-methylmalate dehydratase large subunit: leuC; 3-isopropylmalate/(R)-2-methylmalate dehydratase small subunit: leuD.
4. D-erythro-3-Methylmalate <=> 2-Oxobutanoate. 2-Oxobutanoate + CO2 + NADH + H+ <=> D-erythro-3-Methylmalate + NAD+ (R00994, EC 1.1.1.85). Catalysed by 3-isopropylmalate dehydrogenase: leuB (D5F51_03855).

## Further reactions
Pyruvate => (S)-2-Acetolactate. (S)-2-Acetolactate + CO2 <=> 2 Pyruvate (R00226, EC 2.2.1.6). Catalysed by acetolactate synthase I/II/III large subunit: D5F51_08595, D5F51_00790, D5F51_03885; acetolactate synthase I/III small subunit: D5F51_08590, ilvN (D5F51_03890); acetolactate synthase II small subunit: D5F51_00795.
L-threo-3-Methylaspartate <=> L-Glutamate (R00262, EC 5.4.99.1). Catalysed by methylaspartate mutase sigma subunit: D5F51_21345; methylaspartate mutase epsilon subunit: D5F51_21355.
Itaconate <=> Itaconyl-CoA. ATP + Itaconate + CoA <=> ADP + Orthophosphate + Itaconyl-CoA (R02404, EC 6.2.1.5). Catalysed by succinyl-CoA synthetase alpha subunit: sucD (D5F51_12680); succinyl-CoA synthetase beta subunit: D5F51_12685.
L-threo-3-Methylaspartate => Mesaconate. L-threo-3-Methylaspartate <=> Mesaconate + Ammonia (R03696, EC 4.3.1.2). Catalysed by methylaspartate ammonia-lyase: D5F51_21360.

Name of this pathway: C5-Branched dibasic acid metabolism - Yersinia hibernica CFS1934
KEGG pathway yhi00660
Class: Metabolism > Carbohydrate metabolism
